Glycerolipid metabolism in Acinetobacter bereziniae
Subsystem of Acinetobacter_bereziniae_strain_XH901_SEED_model (emmamglass/reconstructor), a genome-scale metabolic model of Acinetobacter bereziniae. It holds 3 reactions and 16 genes.
The model file names no subsystems; reactions are grouped by the subsystem or pathway that their identifiers have in BiGG, VMH, KEGG or MetaCyc, so a group may be only a fragment of its pathway.

reaction | equation | compartment | EC | gene rule | PMID
ATP:glycerol 3-phosphotransferase | ATP + Glycerol ⇌ ADP + H+ + Glycerol-3-phosphate | cytosol_0 | 2.7.1.30 | fig|106648.24.peg.3488 | -
Glycerol:NAD+ oxidoreductase | NAD + Glycerol ⇌ NADH + H+ + D-Glyceraldehyde | cytosol_0 | 1.1.1.-, 1.1.1.1, 1.1.1.21 | fig|106648.24.peg.4265 or fig|106648.24.peg.100 or fig|106648.24.peg.2546 or fig|106648.24.peg.2560 or fig|106648.24.peg.1024 or fig|106648.24.peg.1638 | -
D-Glyceraldehyde:NAD+ oxidoreductase | H2O + NAD + D-Glyceraldehyde → NADH + 2 H+ + Glycerate | cytosol_0 | 1.2.1.3 | fig|106648.24.peg.1465 or fig|106648.24.peg.2564 or fig|106648.24.peg.1613 or fig|106648.24.peg.2220 or fig|106648.24.peg.3808 or fig|106648.24.peg.3409 or fig|106648.24.peg.2938 or fig|106648.24.peg.244 or fig|106648.24.peg.2988 | -

Genes: fig|106648.24.peg.3488, fig|106648.24.peg.4265, fig|106648.24.peg.100, fig|106648.24.peg.2546, fig|106648.24.peg.2560, fig|106648.24.peg.1024, fig|106648.24.peg.1638, fig|106648.24.peg.1465, fig|106648.24.peg.2564, fig|106648.24.peg.1613, fig|106648.24.peg.2220, fig|106648.24.peg.3808, fig|106648.24.peg.3409, fig|106648.24.peg.2938, fig|106648.24.peg.244, fig|106648.24.peg.2988